Cytoskeleton organisation > actin and tubulin folding > Prefoldin co-chaperone complex > component PFD3
Ananas comosus, MapMan bin assignment (PLAZA 5.0)

Identifier: 20.3.2.3
Parent bin: Cytoskeleton organisation > actin and tubulin folding > Prefoldin co-chaperone complex

Genes assigned to this bin (1):
- LOC109719828 (probable prefoldin subunit 3)
